7-cyano-7-deazaguanine biosynthesis in Comamonas serinivorans

Class: Purine metabolism. Proteins placed by automatic annotation (unreviewed entries).

Member: 6-carboxytetrahydropterin synthase (EC 4.1.2.50). Genes: CCO03_14035 (A0A1Y0EPT5)
  7,8-dihydroneopterin 3'-triphosphate + H2O = 6-carboxy-5,6,7,8-tetrahydropterin + triphosphate + acetaldehyde + 2 H(+) [RHEA:27966]
Member: 7-carboxy-7-deazaguanine synthase (EC 4.3.99.3). Genes: queE (CCO03_14030, A0A1Y0EQ03)
  6-carboxy-5,6,7,8-tetrahydropterin + H(+) = 7-carboxy-7-carbaguanine + NH4(+) [RHEA:27974]
Member: 7-cyano-7-deazaguanine synthase (EC 6.3.4.20). Genes: queC (CCO03_00115, A0A1Y0EI88)
  7-carboxy-7-carbaguanine + NH4(+) + 2 ATP = 7-cyano-7-carbaguanine + 2 AMP + 2 diphosphate + 2 H(+) [RHEA:27982]
